Organism: Chenopodium quinoa
Source: MapMan bin assignment (PLAZA 5.0)

Activity (8):
- LOC110688742 (receptor-like protein kinase HAIKU2)
- AUR62002340
- AUR62013902
- AUR62043037
- LOC110737562 (precursor of CEP13-like)
- AUR62039479
- LOC110686354 (receptor-like protein kinase HAIKU2)
- AUR62037560

Activity (10):
AUR62039441 AUR62019556 AUR62030876 AUR62005138 LOC110685721 AUR62027032 AUR62018327 AUR62030559 AUR62036091 AUR62019551

Activity (3):
AUR62011057, AUR62033435, AUR62033436

Activity (14):
LOC110721069, LOC110716299, LOC110685762, AUR62039969, AUR62011019, AUR62007789, AUR62039967, AUR62039747, AUR62039968, AUR62016268, AUR62003315, LOC110682463, LOC110702134, LOC110729059

Phytosulfokine activity (6):
LOC110737672, AUR62036178, LOC110720012, LOC110729314, LOC110685759, LOC110682461

Activity (8):
- AUR62003856
- AUR62001951
- AUR62034952
- LOC110714492 (receptor protein-tyrosine kinase CEPR2-like)
- AUR62035761
- LOC110686352 (receptor protein-tyrosine kinase CEPR1-like)
- LOC110688743 (receptor protein-tyrosine kinase CEPR1-like)
- LOC110725251 (receptor protein-tyrosine kinase CEPR2-like)

Activity (13):
LOC110709112, AUR62014429, AUR62042220, AUR62024063, AUR62034568, AUR62029596, AUR62028765, AUR62008185, AUR62041736, AUR62029595, AUR62035397, LOC110685472, AUR62024064

Activity (3):
AUR62031078 LOC110693675 LOC110722349

Activity (6):
- AUR62025947
- LOC110692347 (leucine-rich repeat receptor protein kinase MSP1-like)
- AUR62020939
- AUR62029562
- LOC110711577 (leucine-rich repeat receptor protein kinase MSP1-like)
- AUR62021297

Activity (16):
AUR62026625, AUR62035311, LOC110711384, AUR62035648, AUR62008890, LOC110704738, AUR62023145, LOC110700354, AUR62039954, LOC110731859, AUR62011243, AUR62034879, AUR62021795, LOC110707060, LOC110727602, LOC110705334

Activity (4):
AUR62008868, AUR62031843, LOC110689292, LOC110717884

MapMan bin: Phytohormone action > signalling peptides > NCRP (non-cysteine-rich-peptide) category
Identifier: 11.10.1
Parent bin: Phytohormone action > signalling peptides
Child terms with annotated genes: Phytohormone action > signalling peptides > NCRP (non-cysteine-rich-peptide) category > PIP/PIPL-peptide activity (8); Phytohormone action > signalling peptides > NCRP (non-cysteine-rich-peptide) category > CLE-peptide activity (10); Phytohormone action > signalling peptides > NCRP (non-cysteine-rich-peptide) category > IMA/FEP-peptide activity (3); Phytohormone action > signalling peptides > NCRP (non-cysteine-rich-peptide) category > PNP-peptide activity (14); Phytohormone action > signalling peptides > NCRP (non-cysteine-rich-peptide) category > phytosulfokine activity (6); Phytohormone action > signalling peptides > NCRP (non-cysteine-rich-peptide) category > CEP-peptide activity (8); Phytohormone action > signalling peptides > NCRP (non-cysteine-rich-peptide) category > CIF-peptide activity (13); Phytohormone action > signalling peptides > NCRP (non-cysteine-rich-peptide) category > IDL-peptide activity (3); Phytohormone action > signalling peptides > NCRP (non-cysteine-rich-peptide) category > TDL-peptide activity (6); Phytohormone action > signalling peptides > NCRP (non-cysteine-rich-peptide) category > GLV/RGF/CLEL-peptide activity (16); Phytohormone action > signalling peptides > NCRP (non-cysteine-rich-peptide) category > CLE-TDIF-peptide activity (4)
